Organism: Eikenella corrodens CC92I. Proteins placed by automatic annotation (unreviewed entries).

Sub-pathway: succinate from succinyl-CoA (ligase route)
Step 1 of 1: succinate--CoA ligase (ADP-forming) (EC 6.2.1.5); succinate--CoA ligase (GDP-forming) (EC 6.2.1.4). Genes: sucC (HMPREF1177_00717, V7IBD0), sucD (HMPREF1177_00716, V7IDV1)
  succinate + ATP + CoA = succinyl-CoA + ADP + phosphate [RHEA:17661]
  GTP + succinate + CoA = succinyl-CoA + GDP + phosphate [RHEA:22120]

Sub-pathway: fumarate from succinate (eukaryal route)
Step 1 of 1: succinate dehydrogenase (EC 1.3.5.1). Genes: HMPREF1177_00458 (V7IH08)
  a quinone + succinate = fumarate + a quinol [RHEA:40523]

Sub-pathway: (S)-malate from fumarate
Step 1 of 1: fumarate hydratase (EC 4.2.1.2). Genes: fumC (HMPREF1177_01800, V7IDN9)
  (S)-malate = fumarate + H2O [RHEA:12460]

Not placed at a step:
Other members. Genes: HMPREF1177_00457 (V7IFW1)

Pathway: tricarboxylic acid cycle (carbohydrate metabolism) in Eikenella corrodens CC92I.
